Galactose metabolism in Cryobacterium lactosi

Class: Carbohydrate metabolism. Proteins placed by automatic annotation (unreviewed entries).

Member: galactokinase (EC 2.7.1.6). Genes: galK (E3T61_00425, A0A4R9C0K2)
  alpha-D-galactose + ATP = alpha-D-galactose 1-phosphate + ADP + H(+) [RHEA:13553]
Member: UDP-glucose--hexose-1-phosphate uridylyltransferase (EC 2.7.7.12). Genes: galT (E3T61_00430, A0A4R9C1C5)
  alpha-D-galactose 1-phosphate + UDP-alpha-D-glucose = alpha-D-glucose 1-phosphate + UDP-alpha-D-galactose [RHEA:13989]
Member: UDP-glucose 4-epimerase (EC 5.1.3.2). Genes: galE (E3T61_09095, A0A4R9BUH8)
  UDP-alpha-D-glucose = UDP-alpha-D-galactose [RHEA:22168]
